MapMan bin: Cell cycle organisation > organellar DNA replication > DNA polymerase (POP)
Species: Panicum hallii
Database: MapMan bin assignment (PLAZA 5.0)
Identifier: 13.5.1
Parent bin: Cell cycle organisation > organellar DNA replication

Genes assigned to this bin (2):
- Pahal.6G052000
- Pahal.7G307700
